Pathway: Fatty acid biosynthesis - Luteolibacter sp. LG18
KEGG pathway lui00061
Organism: Luteolibacter sp. LG18 (Prokaryotes > Bacteria > Verrucomicrobiota > Luteolibacter)
Projected from a reference pathway through KEGG orthologs, so not all of it need apply to this organism.
Class: Metabolism > Lipid metabolism

[Fatty acid biosynthesis, elongation (module M00083, complete in this genome)]
(1) Acetyl-[acyl-carrier protein] + Malonyl-[acyl-carrier protein] => Acetoacetyl-[acp]. Acetyl-[acyl-carrier protein] + Malonyl-[acyl-carrier protein] <=> Acetoacetyl-[acp] + CO2 + Acyl-carrier protein (R04355, EC 2.3.1.179). Catalysed by 3-oxoacyl-[acyl-carrier-protein] synthase II: llg_43330.
(2) Acetoacetyl-[acp] <=> (3R)-3-Hydroxybutanoyl-[acyl-carrier protein]. (3R)-3-Hydroxybutanoyl-[acyl-carrier protein] + NADP+ <=> Acetoacetyl-[acp] + NADPH + H+ (R04533, EC 1.1.1.100). Catalysed by 3-oxoacyl-[acyl-carrier protein] reductase: fabG-2 (llg_02220), llg_26520.
(3) (3R)-3-Hydroxybutanoyl-[acyl-carrier protein] <=> But-2-enoyl-[acyl-carrier protein]. (3R)-3-Hydroxybutanoyl-[acyl-carrier protein] <=> But-2-enoyl-[acyl-carrier protein] + H2O (R04428, EC 4.2.1.59). Catalysed by UDP-3-O-[3-hydroxymyristoyl] N-acetylglucosamine deacetylase / 3-hydroxyacyl-[acyl-carrier-protein] dehydratase: fabZ (llg_16630).
(4) But-2-enoyl-[acyl-carrier protein] <=> Butyryl-[acp]. Butyryl-[acp] + NAD+ <=> But-2-enoyl-[acyl-carrier protein] + NADH + H+ (R04429, EC 1.3.1.9). Catalysed by enoyl-[acyl-carrier protein] reductase / trans-2-enoyl-CoA reductase (NAD+): fabV (llg_31410).
(5) Butyryl-[acp] + Malonyl-[acyl-carrier protein] => 3-Oxohexanoyl-[acp]. Butyryl-[acp] + Malonyl-[acyl-carrier protein] <=> 3-Oxohexanoyl-[acp] + CO2 + Acyl-carrier protein (R04952, EC 2.3.1.179). Catalysed by 3-oxoacyl-[acyl-carrier-protein] synthase II: llg_43330.
(6) 3-Oxohexanoyl-[acp] <=> (3R)-3-Hydroxyhexanoyl-[acyl-carrier protein]. (3R)-3-Hydroxyhexanoyl-[acyl-carrier protein] + NADP+ <=> 3-Oxohexanoyl-[acp] + NADPH + H+ (R04953, EC 1.1.1.100). Catalysed by 3-oxoacyl-[acyl-carrier protein] reductase: fabG-2, llg_26520.
(7) (3R)-3-Hydroxyhexanoyl-[acyl-carrier protein] <=> trans-Hex-2-enoyl-[acp]. (3R)-3-Hydroxyhexanoyl-[acyl-carrier protein] <=> trans-Hex-2-enoyl-[acp] + H2O (R04954, EC 4.2.1.59). Catalysed by UDP-3-O-[3-hydroxymyristoyl] N-acetylglucosamine deacetylase / 3-hydroxyacyl-[acyl-carrier-protein] dehydratase: fabZ.
(8) trans-Hex-2-enoyl-[acp] <=> Hexanoyl-[acp]. Hexanoyl-[acp] + NAD+ <=> trans-Hex-2-enoyl-[acp] + NADH + H+ (R04955, EC 1.3.1.9). Catalysed by enoyl-[acyl-carrier protein] reductase / trans-2-enoyl-CoA reductase (NAD+): fabV.
(9) Hexanoyl-[acp] + Malonyl-[acyl-carrier protein] => 3-Oxooctanoyl-[acp]. Hexanoyl-[acp] + Malonyl-[acyl-carrier protein] <=> 3-Oxooctanoyl-[acp] + CO2 + Acyl-carrier protein (R04957, EC 2.3.1.179). Catalysed by 3-oxoacyl-[acyl-carrier-protein] synthase II: llg_43330.
(10) 3-Oxooctanoyl-[acp] <=> (3R)-3-Hydroxyoctanoyl-[acyl-carrier protein]. (3R)-3-Hydroxyoctanoyl-[acyl-carrier protein] + NADP+ <=> 3-Oxooctanoyl-[acp] + NADPH + H+ (R04536, EC 1.1.1.100). Catalysed by 3-oxoacyl-[acyl-carrier protein] reductase: fabG-2, llg_26520.
(11) (3R)-3-Hydroxyoctanoyl-[acyl-carrier protein] <=> trans-Oct-2-enoyl-[acp]. (3R)-3-Hydroxyoctanoyl-[acyl-carrier protein] <=> trans-Oct-2-enoyl-[acp] + H2O (R04537, EC 4.2.1.59). Catalysed by UDP-3-O-[3-hydroxymyristoyl] N-acetylglucosamine deacetylase / 3-hydroxyacyl-[acyl-carrier-protein] dehydratase: fabZ.
(12) trans-Oct-2-enoyl-[acp] <=> Octanoyl-[acp]. Octanoyl-[acp] + NAD+ <=> trans-Oct-2-enoyl-[acp] + NADH + H+ (R04958, EC 1.3.1.9). Catalysed by enoyl-[acyl-carrier protein] reductase / trans-2-enoyl-CoA reductase (NAD+): fabV.
(13) Octanoyl-[acp] + Malonyl-[acyl-carrier protein] => 3-Oxodecanoyl-[acp]. Octanoyl-[acp] + Malonyl-[acyl-carrier protein] <=> 3-Oxodecanoyl-[acp] + CO2 + Acyl-carrier protein (R04960, EC 2.3.1.179). Catalysed by 3-oxoacyl-[acyl-carrier-protein] synthase II: llg_43330.
(14) 3-Oxodecanoyl-[acp] <=> (3R)-3-Hydroxydecanoyl-[acyl-carrier protein]. (3R)-3-Hydroxydecanoyl-[acyl-carrier protein] + NADP+ <=> 3-Oxodecanoyl-[acp] + NADPH (R04534, EC 1.1.1.100). Catalysed by 3-oxoacyl-[acyl-carrier protein] reductase: fabG-2, llg_26520.
(15) (3R)-3-Hydroxydecanoyl-[acyl-carrier protein] <=> trans-Dec-2-enoyl-[acp]. (3R)-3-Hydroxydecanoyl-[acyl-carrier protein] <=> trans-Dec-2-enoyl-[acp] + H2O (R04535, EC 4.2.1.59). Catalysed by UDP-3-O-[3-hydroxymyristoyl] N-acetylglucosamine deacetylase / 3-hydroxyacyl-[acyl-carrier-protein] dehydratase: fabZ.
(16) trans-Dec-2-enoyl-[acp] <=> Decanoyl-[acp]. Decanoyl-[acp] + NAD+ <=> trans-Dec-2-enoyl-[acp] + NADH + H+ (R04961, EC 1.3.1.9). Catalysed by enoyl-[acyl-carrier protein] reductase / trans-2-enoyl-CoA reductase (NAD+): fabV.
(17) Decanoyl-[acp] + Malonyl-[acyl-carrier protein] => 3-Oxododecanoyl-[acp]. Decanoyl-[acp] + Malonyl-[acyl-carrier protein] <=> 3-Oxododecanoyl-[acp] + CO2 + Acyl-carrier protein (R04963, EC 2.3.1.179). Catalysed by 3-oxoacyl-[acyl-carrier-protein] synthase II: llg_43330.
(18) 3-Oxododecanoyl-[acp] <=> (3R)-3-Hydroxydodecanoyl-[acyl-carrier protein]. (3R)-3-Hydroxydodecanoyl-[acyl-carrier protein] + NADP+ <=> 3-Oxododecanoyl-[acp] + NADPH + H+ (R04964, EC 1.1.1.100). Catalysed by 3-oxoacyl-[acyl-carrier protein] reductase: fabG-2, llg_26520.
(19) (3R)-3-Hydroxydodecanoyl-[acyl-carrier protein] <=> trans-Dodec-2-enoyl-[acp]. (3R)-3-Hydroxydodecanoyl-[acyl-carrier protein] <=> trans-Dodec-2-enoyl-[acp] + H2O (R04965, EC 4.2.1.59). Catalysed by UDP-3-O-[3-hydroxymyristoyl] N-acetylglucosamine deacetylase / 3-hydroxyacyl-[acyl-carrier-protein] dehydratase: fabZ.
(20) trans-Dodec-2-enoyl-[acp] <=> Dodecanoyl-[acyl-carrier protein]. Dodecanoyl-[acyl-carrier protein] + NAD+ <=> trans-Dodec-2-enoyl-[acp] + NADH + H+ (R04724, EC 1.3.1.9). Catalysed by enoyl-[acyl-carrier protein] reductase / trans-2-enoyl-CoA reductase (NAD+): fabV.
(21) Dodecanoyl-[acyl-carrier protein] + Malonyl-[acyl-carrier protein] => 3-Oxotetradecanoyl-[acp]. Dodecanoyl-[acyl-carrier protein] + Malonyl-[acyl-carrier protein] <=> 3-Oxotetradecanoyl-[acp] + CO2 + Acyl-carrier protein (R04726, EC 2.3.1.179). Catalysed by 3-oxoacyl-[acyl-carrier-protein] synthase II: llg_43330.
(22) 3-Oxotetradecanoyl-[acp] <=> (3R)-3-Hydroxytetradecanoyl-[acyl-carrier protein]. (3R)-3-Hydroxytetradecanoyl-[acyl-carrier protein] + NADP+ <=> 3-Oxotetradecanoyl-[acp] + NADPH + H+ (R04566, EC 1.1.1.100). Catalysed by 3-oxoacyl-[acyl-carrier protein] reductase: fabG-2, llg_26520.
(23) (3R)-3-Hydroxytetradecanoyl-[acyl-carrier protein] <=> trans-Tetradec-2-enoyl-[acp]. (3R)-3-Hydroxytetradecanoyl-[acyl-carrier protein] <=> trans-Tetradec-2-enoyl-[acp] + H2O (R04568, EC 4.2.1.59). Catalysed by UDP-3-O-[3-hydroxymyristoyl] N-acetylglucosamine deacetylase / 3-hydroxyacyl-[acyl-carrier-protein] dehydratase: fabZ.
(24) trans-Tetradec-2-enoyl-[acp] <=> Tetradecanoyl-[acp]. Tetradecanoyl-[acp] + NAD+ <=> trans-Tetradec-2-enoyl-[acp] + NADH + H+ (R04966, EC 1.3.1.9). Catalysed by enoyl-[acyl-carrier protein] reductase / trans-2-enoyl-CoA reductase (NAD+): fabV.
(25) Tetradecanoyl-[acp] + Malonyl-[acyl-carrier protein] => 3-Oxohexadecanoyl-[acp]. Tetradecanoyl-[acp] + Malonyl-[acyl-carrier protein] <=> 3-Oxohexadecanoyl-[acp] + CO2 + Acyl-carrier protein (R04968, EC 2.3.1.179). Catalysed by 3-oxoacyl-[acyl-carrier-protein] synthase II: llg_43330.
(26) 3-Oxohexadecanoyl-[acp] <=> (3R)-3-Hydroxypalmitoyl-[acyl-carrier protein]. (3R)-3-Hydroxypalmitoyl-[acyl-carrier protein] + NADP+ <=> 3-Oxohexadecanoyl-[acp] + NADPH + H+ (R04543, EC 1.1.1.100). Catalysed by 3-oxoacyl-[acyl-carrier protein] reductase: fabG-2, llg_26520.
(27) (3R)-3-Hydroxypalmitoyl-[acyl-carrier protein] <=> trans-Hexadec-2-enoyl-[acp]. (3R)-3-Hydroxypalmitoyl-[acyl-carrier protein] <=> trans-Hexadec-2-enoyl-[acp] + H2O (R04544, EC 4.2.1.59). Catalysed by UDP-3-O-[3-hydroxymyristoyl] N-acetylglucosamine deacetylase / 3-hydroxyacyl-[acyl-carrier-protein] dehydratase: fabZ.
(28) trans-Hexadec-2-enoyl-[acp] <=> Hexadecanoyl-[acp]. Hexadecanoyl-[acp] + NAD+ <=> trans-Hexadec-2-enoyl-[acp] + NADH + H+ (R04969, EC 1.3.1.9). Catalysed by enoyl-[acyl-carrier protein] reductase / trans-2-enoyl-CoA reductase (NAD+): fabV.

[Fatty acid biosynthesis, initiation (module M00082, partly present)]
(1) Acetyl-CoA <=> Malonyl-CoA. ATP + Acetyl-CoA + HCO3- <=> ADP + Orthophosphate + Malonyl-CoA (R00742, EC 6.4.1.2). Catalysed by acetyl-CoA carboxylase, biotin carboxylase subunit: llg_07830; acetyl-CoA carboxylase carboxyl transferase subunit beta: accD (llg_09740); acetyl-CoA carboxylase biotin carboxyl carrier protein: llg_07840.
(2) Malonyl-CoA => Malonyl-[acyl-carrier protein]. Malonyl-CoA + Acyl-carrier protein <=> CoA + Malonyl-[acyl-carrier protein] (R01626, EC 2.3.1.39). Catalysed by [acyl-carrier-protein] S-malonyltransferase: fabD (llg_39100).
(3) From the substrate of step 1: Acetyl-CoA => Acetyl-[acyl-carrier protein]. Reaction R01624. No gene is listed for this step.
(4) Acetyl-[acyl-carrier protein] + Malonyl-[acyl-carrier protein] => Acetoacetyl-[acp]. Reaction R04355 (llg_43330), as in step 1 of module M00083.
- Alternative to steps 3-4: Acetyl-CoA + Malonyl-[acyl-carrier protein] => Acetoacetyl-[acp]. Acetyl-CoA + Malonyl-[acyl-carrier protein] <=> Acetoacetyl-[acp] + CoA + CO2 (R10707, EC 2.3.1.180). Catalysed by 3-oxoacyl-[acyl-carrier-protein] synthase III: fabH-2 (llg_05390).

[Further reactions]
- Acyl-[acyl-carrier protein] + Malonyl-[acyl-carrier protein] => 3-Oxoacyl-[acyl-carrier protein]. Acyl-[acyl-carrier protein] + Malonyl-[acyl-carrier protein] <=> 3-Oxoacyl-[acyl-carrier protein] + CO2 + Acyl-carrier protein (R02768, EC 2.3.1.179). Catalysed by 3-oxoacyl-[acyl-carrier-protein] synthase II: llg_43330.
- 3-Oxoacyl-[acyl-carrier protein] <=> (3R)-3-Hydroxyacyl-[acyl-carrier protein]. (3R)-3-Hydroxyacyl-[acyl-carrier protein] + NADP+ <=> 3-Oxoacyl-[acyl-carrier protein] + NADPH + H+ (R02767, EC 1.1.1.100). Catalysed by 3-oxoacyl-[acyl-carrier protein] reductase: fabG-2, llg_26520.
- (3R)-3-Hydroxyacyl-[acyl-carrier protein] <=> trans-2,3-Dehydroacyl-[acyl-carrier protein]. (3R)-3-Hydroxyacyl-[acyl-carrier protein] <=> trans-2,3-Dehydroacyl-[acyl-carrier protein] + H2O (R10208, EC 4.2.1.59). Catalysed by UDP-3-O-[3-hydroxymyristoyl] N-acetylglucosamine deacetylase / 3-hydroxyacyl-[acyl-carrier-protein] dehydratase: fabZ.
- trans-2,3-Dehydroacyl-[acyl-carrier protein] <=> Acyl-[acyl-carrier protein]. Acyl-[acyl-carrier protein] + NAD+ <=> trans-2,3-Dehydroacyl-[acyl-carrier protein] + NADH + H+ (R01403, EC 1.3.1.9). Catalysed by enoyl-[acyl-carrier protein] reductase / trans-2-enoyl-CoA reductase (NAD+): fabV.
- Hexadecanoyl-[acp] + Malonyl-[acyl-carrier protein] => 3-Oxostearoyl-[acp]. Hexadecanoyl-[acp] + Malonyl-[acyl-carrier protein] <=> 3-Oxostearoyl-[acp] + Acyl-carrier protein + CO2 (R07762, EC 2.3.1.179). Catalysed by 3-oxoacyl-[acyl-carrier-protein] synthase II: llg_43330.
- 3-Oxostearoyl-[acp] <=> (3R)-3-Hydroxyoctadecanoyl-[acyl-carrier protein]. 3-Oxostearoyl-[acp] + NADPH + H+ <=> (3R)-3-Hydroxyoctadecanoyl-[acyl-carrier protein] + NADP+ (R07763, EC 1.1.1.100). Catalysed by 3-oxoacyl-[acyl-carrier protein] reductase: fabG-2, llg_26520.

[Other genes on the map]
- accA (llg_03920): acetyl-coenzyme
- acpP (llg_03950): acyl carrier protein [K02078]

[Modules complete in this genome]
- Fatty acid biosynthesis, elongation (M00083)
